Triacylglycerol biosynthesis in Laodelphax striatellus

Class: Glycerolipid metabolism. Proteins placed by automatic annotation (unreviewed entries).

Member: diacylglycerol O-acyltransferase (EC 2.3.1.20); long-chain-alcohol O-fatty-acyltransferase (EC 2.3.1.75). Genes: LSTR_LSTR013808 (A0A482XMS2)
  an acyl-CoA + a 1,2-diacyl-sn-glycerol = a triacyl-sn-glycerol + CoA [RHEA:10868]
  a long chain fatty alcohol + a fatty acyl-CoA = a long-chain alcohol wax ester + CoA [RHEA:38443]
